Organism: Acer truncatum
Source: MapMan bin assignment (PLAZA 5.0)

Genes assigned to this bin (1):
- Atru.chr6.1793

MapMan bin: Protein homeostasis > ubiquitin-proteasome system > ubiquitin-fold protein conjugation > UFM conjugation > UFM-activating E1 protein
Identifier: 19.2.2.6.2
Parent bin: Protein homeostasis > ubiquitin-proteasome system > ubiquitin-fold protein conjugation > UFM conjugation
